# Carbapenem biosynthesis - Micromonospora chalcea
KEGG pathway mchl00332
Organism: Micromonospora chalcea (Prokaryotes > Bacteria > Actinomycetota > Micromonospora)
Projected from a reference pathway through KEGG orthologs, so not all of it need apply to this organism.
Class: Metabolism > Biosynthesis of other secondary metabolites

[Reactions]
- L-Glutamate => L-Glutamyl 5-phosphate. ATP + L-Glutamate <=> ADP + L-Glutamyl 5-phosphate (R00239, EC 2.7.2.11). Catalysed by glutamate 5-kinase: proB (PVK74_18060).
- L-Glutamyl 5-phosphate => L-Glutamate 5-semialdehyde. L-Glutamate 5-semialdehyde + Orthophosphate + NADP+ <=> L-Glutamyl 5-phosphate + NADPH + H+ (R03313, EC 1.2.1.41). Catalysed by glutamate-5-semialdehyde dehydrogenase: PVK74_18065.
